MapMan bin: Chromatin organisation > nucleosome remodeling > other chromatin remodeling activities > Rad5/16-like group > chromatin remodeling factor (Rad5-like)
Species: Sequoiadendron giganteum
Database: MapMan bin assignment (PLAZA 5.0)
Identifier: 12.4.8.3.2
Parent bin: Chromatin organisation > nucleosome remodeling > other chromatin remodeling activities > Rad5/16-like group

Genes assigned to this bin (1):
- SEGI_35829
